MapMan bin: Secondary metabolism > phenolics > flavonoid biosynthesis > dihydroflavonols
Species: Brachypodium distachyon
Database: MapMan bin assignment (PLAZA 5.0)
Identifier: 9.2.2.5
Parent bin: Secondary metabolism > phenolics > flavonoid biosynthesis
Child terms with annotated genes: Secondary metabolism > phenolics > flavonoid biosynthesis > dihydroflavonols > flavonoid 3'-hydroxylase (4); Secondary metabolism > phenolics > flavonoid biosynthesis > dihydroflavonols > flavanone 3-hydroxylase (1)

Secondary metabolism > phenolics > flavonoid biosynthesis > dihydroflavonols > flavonoid 3'-hydroxylase (4):
LOC100832738, LOC100840140, LOC100844617, LOC104583406

Secondary metabolism > phenolics > flavonoid biosynthesis > dihydroflavonols > flavanone 3-hydroxylase (1):
LOC100823527
